Proteasomal Pup-dependent pathway in Bifidobacterium erythrocebi

Class: Protein degradation. Proteins placed by automatic annotation (unreviewed entries).

Other members. Genes: G1C98_0482 (A0A7Y0HU33)
